Pyridoxine 5'-phosphate biosynthesis in Pararhodobacter marinus

Class: Cofactor biosynthesis. Proteins placed by automatic annotation (unreviewed entries).

Sub-pathway: pyridoxine 5'-phosphate from D-erythrose 4-phosphate
Step 4 of 5: 4-hydroxythreonine-4-phosphate dehydrogenase (EC 1.1.1.262). Genes: pdxA (C4N9_06550, A0A2U2CES4)
  4-(phosphooxy)-L-threonine + NAD(+) = 3-amino-2-oxopropyl phosphate + CO2 + NADH [RHEA:32275]
Step 5 of 5: pyridoxine 5'-phosphate synthase (EC 2.6.99.2). Genes: pdxJ (C4N9_15595, A0A2U2C7J2)
  3-amino-2-oxopropyl phosphate + 1-deoxy-D-xylulose 5-phosphate = pyridoxine 5'-phosphate + phosphate + 2 H2O + H(+) [RHEA:15265]
